Arginine and proline metabolism - Helicobacter typhlonius
KEGG pathway hty00330
Organism: Helicobacter typhlonius (Prokaryotes > Bacteria > Campylobacterota > Helicobacter)
The steps and any description are KEGG's general ones. This genome's genes are matched to them by orthology.
Class: Metabolism > Amino acid metabolism

Proline biosynthesis, glutamate => proline (module M00015, complete in this genome):
1. L-Glutamate => L-Glutamyl 5-phosphate. ATP + L-Glutamate <=> ADP + L-Glutamyl 5-phosphate (R00239, EC 2.7.2.11). Catalysed by glutamate 5-kinase: BN2458_PEG0538.
2. L-Glutamyl 5-phosphate => L-Glutamate 5-semialdehyde. L-Glutamate 5-semialdehyde + Orthophosphate + NADP+ <=> L-Glutamyl 5-phosphate + NADPH + H+ (R03313, EC 1.2.1.41). Catalysed by glutamate-5-semialdehyde dehydrogenase: BN2458_PEG0340.
3. L-Glutamate 5-semialdehyde <=> (S)-1-Pyrroline-5-carboxylate. L-Glutamate 5-semialdehyde <=> (S)-1-Pyrroline-5-carboxylate + H2O (R03314). Non-enzymatic.
4. (S)-1-Pyrroline-5-carboxylate <=> L-Proline. L-Proline + NADP+ <=> (S)-1-Pyrroline-5-carboxylate + NADPH + H+ (R01251, EC 1.5.1.2). Catalysed by pyrroline-5-carboxylate reductase: BN2458_PEG1779.

Polyamine biosynthesis, arginine => agmatine => putrescine => spermidine (module M00133, partly present):
1. L-Arginine => Agmatine. L-Arginine <=> Agmatine + CO2 (R00566, EC 4.1.1.19). Catalysed by arginine decarboxylase: BN2458_PEG2022.
2. Agmatine => Putrescine. Reaction R01157. No gene is listed for this step.
3. New starting compound: S-Adenosyl-L-methionine => S-Adenosylmethioninamine. Reaction R00178. No gene is listed for this step.
4. S-Adenosylmethioninamine + Putrescine => Spermidine. S-Adenosylmethioninamine + Putrescine <=> 5'-Methylthioadenosine + Spermidine (R01920, EC 2.5.1.16). Catalysed by spermidine synthase: BN2458_PEG0660.

Further reactions:
- (S)-1-Pyrroline-5-carboxylate <=> L-Proline. L-Proline + NAD+ <=> (S)-1-Pyrroline-5-carboxylate + NADH + H+ (R01248, EC 1.5.1.2). Catalysed by pyrroline-5-carboxylate reductase: BN2458_PEG1779.
- L-Arginine => L-Ornithine. L-Arginine + H2O <=> L-Ornithine + Urea (R00551, EC 3.5.3.1). Catalysed by arginase: BN2458_PEG0033.
- Agmatine => N-Carbamoylputrescine. Agmatine + H2O <=> N-Carbamoylputrescine + Ammonia (R01416, EC 3.5.3.12). Catalysed by agmatine deiminase: BN2458_PEG1046.
- N-Carbamoylputrescine => Putrescine. N-Carbamoylputrescine + H2O <=> Putrescine + CO2 + Ammonia (R01152, EC 3.5.1.53). Catalysed by N-carbamoylputrescine amidase: BN2458_PEG0855.
- Carboxyspermidine => Spermidine. Carboxyspermidine <=> Spermidine + CO2 (R09081, EC 4.1.1.96). Catalysed by carboxynorspermidine decarboxylase: BN2458_PEG0304.
- L-1-Pyrroline-3-hydroxy-5-carboxylate => Hydroxyproline. Hydroxyproline + NAD+ <=> L-1-Pyrroline-3-hydroxy-5-carboxylate + NADH + H+ (R03291, EC 1.5.1.2). Catalysed by pyrroline-5-carboxylate reductase: BN2458_PEG1779.
- L-1-Pyrroline-3-hydroxy-5-carboxylate => Hydroxyproline. Hydroxyproline + NADP+ <=> L-1-Pyrroline-3-hydroxy-5-carboxylate + NADPH + H+ (R03293, EC 1.5.1.2). Catalysed by pyrroline-5-carboxylate reductase: BN2458_PEG1779.
- L-erythro-4-Hydroxyglutamate => (4R)-4-Hydroxy-2-oxoglutarate. L-erythro-4-Hydroxyglutamate + 2-Oxoglutarate <=> (4R)-4-Hydroxy-2-oxoglutarate + L-Glutamate (R05052, EC 2.6.1.1). Catalysed by aspartate aminotransferase: BN2458_PEG1272.
- Carboxynorspermidine => Norspermidine. Carboxynorspermidine <=> Norspermidine + CO2 (R09082, EC 4.1.1.96). Catalysed by carboxynorspermidine decarboxylase: BN2458_PEG0304.

Modules complete in this genome:
- Proline biosynthesis, glutamate => proline (M00015)
